A KEGG organism pathway
Organism: Flagellimonas maritima (Prokaryotes > Bacteria > Bacteroidota > Flagellimonas)
Genes are placed on KEGG's reference pathway by orthology. The organism may not use every step.

Reaction sequence 1
Step 1: L-Aspartate => 4-Phospho-L-aspartate. ATP + L-Aspartate <=> ADP + 4-Phospho-L-aspartate (R00480, EC 2.7.2.4). Catalysed by aspartate kinase: lysC (HME9304_01894); bifunctional aspartokinase / homoserine dehydrogenase 1: metX (HME9304_02247), HME9304_02763.
Step 2: 4-Phospho-L-aspartate => L-Aspartate 4-semialdehyde. L-Aspartate 4-semialdehyde + Orthophosphate + NADP+ <=> 4-Phospho-L-aspartate + NADPH + H+ (R02291, EC 1.2.1.11). Catalysed by aspartate-semialdehyde dehydrogenase: HME9304_01436.
Step 3: L-Aspartate 4-semialdehyde => (2S,4S)-4-Hydroxy-2,3,4,5-tetrahydrodipicolinate. L-Aspartate 4-semialdehyde + Pyruvate <=> (2S,4S)-4-Hydroxy-2,3,4,5-tetrahydrodipicolinate + H2O (R10147, EC 4.3.3.7). Catalysed by 4-hydroxy-tetrahydrodipicolinate synthase: HME9304_03410.
Step 4: (2S,4S)-4-Hydroxy-2,3,4,5-tetrahydrodipicolinate => 2,3,4,5-Tetrahydrodipicolinate. 2,3,4,5-Tetrahydrodipicolinate + NAD+ + H2O <=> (2S,4S)-4-Hydroxy-2,3,4,5-tetrahydrodipicolinate + NADH + H+ (R04198, EC 1.17.1.8). Catalysed by 4-hydroxy-tetrahydrodipicolinate reductase: dapB (HME9304_00302). Alternatively: 2,3,4,5-Tetrahydrodipicolinate + NADP+ + H2O <=> (2S,4S)-4-Hydroxy-2,3,4,5-tetrahydrodipicolinate + NADPH + H+ (R04199, EC 1.17.1.8). Catalysed by 4-hydroxy-tetrahydrodipicolinate reductase: dapB.
Step 5: 2,3,4,5-Tetrahydrodipicolinate <=> LL-2,6-Diaminoheptanedioate. LL-2,6-Diaminoheptanedioate + 2-Oxoglutarate <=> 2,3,4,5-Tetrahydrodipicolinate + L-Glutamate + H2O (R07613, EC 2.6.1.83). Catalysed by LL-diaminopimelate aminotransferase: HME9304_02270.
Step 6: LL-2,6-Diaminoheptanedioate <=> meso-2,6-Diaminoheptanedioate (R02735, EC 5.1.1.7). Catalysed by diaminopimelate epimerase: dapF (HME9304_00007).
Step 7: meso-2,6-Diaminoheptanedioate => L-Lysine. meso-2,6-Diaminoheptanedioate <=> L-Lysine + CO2 (R00451, EC 4.1.1.20). Catalysed by diaminopimelate decarboxylase: lysA (HME9304_00417).

Reaction sequence 2 (genes listed for only part of it)
Step 1: L-Aspartate => 4-Phospho-L-aspartate. Reaction R00480 (lysC, metX, HME9304_02763), as in step 1 of reaction sequence 1.
Step 2: 4-Phospho-L-aspartate => L-Aspartate 4-semialdehyde. Reaction R02291 (HME9304_01436), as in step 2 of reaction sequence 1.
Step 3: L-Aspartate 4-semialdehyde => (2S,4S)-4-Hydroxy-2,3,4,5-tetrahydrodipicolinate. Reaction R10147 (HME9304_03410), as in step 3 of reaction sequence 1.
Step 4: (2S,4S)-4-Hydroxy-2,3,4,5-tetrahydrodipicolinate => 2,3,4,5-Tetrahydrodipicolinate. Reaction R04198 (dapB), as in step 4 of reaction sequence 1. Alternatively: Reaction R04199 (dapB), as in step 4 of reaction sequence 1.
Step 5: 2,3,4,5-Tetrahydrodipicolinate => N-Succinyl-2-L-amino-6-oxoheptanedioate. Succinyl-CoA + 2,3,4,5-Tetrahydrodipicolinate + H2O <=> CoA + N-Succinyl-2-L-amino-6-oxoheptanedioate (R04365, EC 2.3.1.117). Catalysed by 2,3,4,5-tetrahydropyridine-2,6-dicarboxylate N-succinyltransferase: dapD (HME9304_00393).
Step 6: N-Succinyl-2-L-amino-6-oxoheptanedioate <=> N-Succinyl-LL-2,6-diaminoheptanedioate. N-Succinyl-LL-2,6-diaminoheptanedioate + 2-Oxoglutarate <=> N-Succinyl-2-L-amino-6-oxoheptanedioate + L-Glutamate (R04475, EC 2.6.1.17). Catalysed by acetylornithine/N-succinyldiaminopimelate aminotransferase: argD (HME9304_00333), HME9304_01038.
Step 7: N-Succinyl-LL-2,6-diaminoheptanedioate => LL-2,6-Diaminoheptanedioate. Reaction R02734. No gene is listed for this step.
Step 8: LL-2,6-Diaminoheptanedioate <=> meso-2,6-Diaminoheptanedioate. Reaction R02735 (dapF), as in step 6 of reaction sequence 1.
Step 9: meso-2,6-Diaminoheptanedioate => L-Lysine. Reaction R00451 (lysA), as in step 7 of reaction sequence 1.

Further reactions
- meso-2,6-Diaminoheptanedioate => UDP-N-acetylmuramoyl-L-alanyl-gamma-D-glutamyl-meso-2,6-diaminopimelate. ATP + UDP-N-acetylmuramoyl-L-alanyl-D-glutamate + meso-2,6-Diaminoheptanedioate <=> ADP + Orthophosphate + UDP-N-acetylmuramoyl-L-alanyl-gamma-D-glutamyl-meso-2,6-diaminopimelate (R02788, EC 6.3.2.13). Catalysed by UDP-N-acetylmuramoyl-L-alanyl-D-glutamate--2,6-diaminopimelate ligase: murE (HME9304_02301).
- UDP-N-acetylmuramoyl-L-alanyl-gamma-D-glutamyl-meso-2,6-diaminopimelate => UDP-N-acetylmuramoyl-L-alanyl-D-glutamyl-6-carboxy-L-lysyl-D-alanyl-D-alanine. ATP + UDP-N-acetylmuramoyl-L-alanyl-gamma-D-glutamyl-meso-2,6-diaminopimelate + D-Alanyl-D-alanine <=> ADP + Orthophosphate + UDP-N-acetylmuramoyl-L-alanyl-D-glutamyl-6-carboxy-L-lysyl-D-alanyl-D-alanine (R04617, EC 6.3.2.10). Catalysed by UDP-N-acetylmuramoyl-tripeptide--D-alanyl-D-alanine ligase: murF (HME9304_00867).
- L-Homoserine <=> L-Aspartate 4-semialdehyde. L-Homoserine + NAD+ <=> L-Aspartate 4-semialdehyde + NADH + H+ (R01773, EC 1.1.1.3). Catalysed by bifunctional aspartokinase / homoserine dehydrogenase 1: metX, HME9304_02763.
- L-Homoserine <=> L-Aspartate 4-semialdehyde. L-Homoserine + NADP+ <=> L-Aspartate 4-semialdehyde + NADPH + H+ (R01775, EC 1.1.1.3). Catalysed by bifunctional aspartokinase / homoserine dehydrogenase 1: metX, HME9304_02763.

Compounds on the reference map, across all species
Acetyl-CoA; 2-Oxoglutarate; L-Lysine; L-Aspartate; L-Homoserine; 2-Oxoadipate; L-Aspartate 4-semialdehyde; N6-(L-1,3-Dicarboxypropyl)-L-lysine; LL-2,6-Diaminoheptanedioate; meso-2,6-Diaminoheptanedioate; L-2-Aminoadipate; (R)-2-Hydroxybutane-1,2,4-tricarboxylate; 4-Phospho-L-aspartate; L-2-Amino-6-oxoheptanedioate; 2,3,4,5-Tetrahydrodipicolinate; (Z)-But-1-ene-1,2,4-tricarboxylate; L-2-Aminoadipate 6-semialdehyde; N6-Acetyl-LL-2,6-diaminoheptanedioate; N-Succinyl-LL-2,6-diaminoheptanedioate; N-Succinyl-2-L-amino-6-oxoheptanedioate; UDP-N-acetylmuramoyl-L-alanyl-gamma-D-glutamyl-meso-2,6-diaminopimelate; UDP-N-acetylmuramoyl-L-alanyl-D-glutamyl-6-carboxy-L-lysyl-D-alanyl-D-alanine; alpha-Aminoadipoyl-S-acyl enzyme; N-Acetyl-L-2-amino-6-oxopimelate; L-2-Aminoadipate adenylate; Homoisocitrate; L-Pyrrolysine; LysW-gamma-L-alpha-aminoadipate; LysW-gamma-L-alpha-aminoadipyl 6-phosphate; LysW-gamma-L-alpha-aminoadipate 6-semialdehyde; LysW-gamma-L-lysine; (2S,4S)-4-Hydroxy-2,3,4,5-tetrahydrodipicolinate; (2R,3R)-3-Methylornithine; (2R,3R)-3-Methylornithinyl-N6-lysine; (2R,3R)-3-Methylglutamyl-5-semialdehyde-N6-lysine

The pathway described above: Lysine biosynthesis - Flagellimonas maritima
KEGG pathway spon00300
Class: Metabolism > Amino acid metabolism

Modules complete in this genome
- Lysine biosynthesis, DAP aminotransferase pathway, aspartate => lysine (M00527)

Related pathways
- Glycolysis / Gluconeogenesis; Citrate cycle (TCA cycle); Alanine, aspartate and glutamate metabolism; Glycine, serine and threonine metabolism; Lysine degradation; Peptidoglycan biosynthesis; Pyruvate metabolism
